Organism: Raphanus sativus
Source: PlantRegMap (part 1 of 2)
Method: promoter motif matches that lie in conserved elements or pass the FunTFBS conservation filter

Targets with a functional binding site (FunTFBS) (208):
Rsa1.0_00496.1_g00003.1, Rsa1.0_02505.1_g00010.1, Rsa1.0_03524.1_g00004.1, Rsa1.0_00017.1_g00136.1, Rsa1.0_00682.1_g00005.1, Rsa1.0_03524.1_g00005.1, Rsa1.0_00226.1_g00009.1, Rsa1.0_04332.1_g00005.1, Rsa1.0_00246.1_g00020.1, Rsa1.0_00485.1_g00012.1, Rsa1.0_00096.1_g00034.1, Rsa1.0_05653.1_g00001.1, Rsa1.0_02036.1_g00003.1, Rsa1.0_04079.1_g00001.1, Rsa1.0_00087.1_g00026.1, Rsa1.0_00183.1_g00018.1, Rsa1.0_00748.1_g00015.1, Rsa1.0_00661.1_g00018.1, Rsa1.0_00009.1_g00021.1, Rsa1.0_02000.1_g00005.1, Rsa1.0_00991.1_g00001.1, Rsa1.0_00583.1_g00017.1, Rsa1.0_00196.1_g00008.1, Rsa1.0_02896.1_g00004.1, Rsa1.0_01096.1_g00002.1,
Rsa1.0_00524.1_g00003.1, Rsa1.0_02505.1_g00006.1, Rsa1.0_03057.1_g00004.1, Rsa1.0_00139.1_g00012.1, Rsa1.0_00375.1_g00007.1, Rsa1.0_00265.1_g00021.1, Rsa1.0_01354.1_g00007.1, Rsa1.0_01896.1_g00001.1, Rsa1.0_00246.1_g00004.1, Rsa1.0_00077.1_g00012.1, Rsa1.0_00671.1_g00014.1, Rsa1.0_00682.1_g00006.1, Rsa1.0_00732.1_g00014.1, Rsa1.0_03319.1_g00002.1, Rsa1.0_00884.1_g00004.1, Rsa1.0_02564.1_g00005.1, Rsa1.0_00333.1_g00018.1, Rsa1.0_00394.1_g00025.1, Rsa1.0_02101.1_g00001.1, Rsa1.0_03013.1_g00001.1, Rsa1.0_00046.1_g00006.1, Rsa1.0_00876.1_g00004.1, Rsa1.0_02000.1_g00004.1, Rsa1.0_04444.1_g00002.1, Rsa1.0_00149.1_g00013.1,
Rsa1.0_00341.1_g00057.1, Rsa1.0_04662.1_g00004.1, Rsa1.0_00015.1_g00041.1, Rsa1.0_00048.1_g00037.1, Rsa1.0_01943.1_g00003.1, Rsa1.0_00030.1_g00055.1, Rsa1.0_00128.1_g00027.1, Rsa1.0_00627.1_g00007.1, Rsa1.0_00251.1_g00009.1, Rsa1.0_00394.1_g00026.1, Rsa1.0_02505.1_g00007.1, Rsa1.0_00069.1_g00041.1, Rsa1.0_04233.1_g00001.1, Rsa1.0_04212.1_g00002.1, Rsa1.0_00686.1_g00013.1, Rsa1.0_00170.1_g00016.1, Rsa1.0_02071.1_g00004.1, Rsa1.0_00748.1_g00014.1, Rsa1.0_00800.1_g00003.1, Rsa1.0_03424.1_g00001.1, Rsa1.0_00363.1_g00011.1, Rsa1.0_00071.1_g00025.1, Rsa1.0_00117.1_g00016.1, Rsa1.0_00272.1_g00018.1, Rsa1.0_01211.1_g00005.1,
Rsa1.0_00525.1_g00017.1, Rsa1.0_01559.1_g00011.1, Rsa1.0_06271.1_g00001.1, Rsa1.0_00065.1_g00033.1, Rsa1.0_00066.1_g00035.1, Rsa1.0_05418.1_g00001.1, Rsa1.0_02931.1_g00004.1, Rsa1.0_05239.1_g00003.1, Rsa1.0_00131.1_g00056.1, Rsa1.0_05517.1_g00002.1, Rsa1.0_00055.1_g00012.1, Rsa1.0_00096.1_g00035.1, Rsa1.0_03460.1_g00001.1, Rsa1.0_00661.1_g00017.1, Rsa1.0_01800.1_g00001.1, Rsa1.0_05676.1_g00002.1, Rsa1.0_04968.1_g00002.1, Rsa1.0_03701.1_g00001.1, Rsa1.0_01116.1_g00007.1, Rsa1.0_03714.1_g00003.1, Rsa1.0_03249.1_g00007.1, Rsa1.0_03046.1_g00001.1, Rsa1.0_00201.1_g00016.1, Rsa1.0_01081.1_g00002.1, Rsa1.0_00083.1_g00024.1,
Rsa1.0_00092.1_g00070.1, Rsa1.0_02209.1_g00005.1, Rsa1.0_02043.1_g00010.1, Rsa1.0_00124.1_g00039.1, Rsa1.0_06253.1_g00001.1, Rsa1.0_03911.1_g00004.1, Rsa1.0_03181.1_g00001.1, Rsa1.0_01560.1_g00003.1, Rsa1.0_00294.1_g00019.1, Rsa1.0_02306.1_g00001.1, Rsa1.0_00032.1_g00006.1, Rsa1.0_02506.1_g00003.1, Rsa1.0_03911.1_g00003.1, Rsa1.0_00283.1_g00005.1, Rsa1.0_01023.1_g00002.1, Rsa1.0_00190.1_g00022.1, Rsa1.0_00251.1_g00010.1, Rsa1.0_06797.1_g00001.1, Rsa1.0_00196.1_g00009.1, Rsa1.0_00635.1_g00006.1, Rsa1.0_00749.1_g00001.1, Rsa1.0_02923.1_g00006.1, Rsa1.0_00065.1_g00034.1, Rsa1.0_01489.1_g00008.1, Rsa1.0_01433.1_g00009.1,
Rsa1.0_01719.1_g00001.1, Rsa1.0_00024.1_g00022.1, Rsa1.0_02407.1_g00004.1, Rsa1.0_00553.1_g00009.1, Rsa1.0_01328.1_g00008.1, Rsa1.0_00589.1_g00024.1, Rsa1.0_00190.1_g00023.1, Rsa1.0_06034.1_g00001.1, Rsa1.0_00587.1_g00014.1, Rsa1.0_01559.1_g00010.1, Rsa1.0_05482.1_g00001.1, Rsa1.0_00043.1_g00013.1, Rsa1.0_03155.1_g00002.1, Rsa1.0_00800.1_g00004.1, Rsa1.0_00080.1_g00001.1, Rsa1.0_01130.1_g00004.1, Rsa1.0_03057.1_g00003.1, Rsa1.0_02659.1_g00004.1, Rsa1.0_00187.1_g00013.1, Rsa1.0_00101.1_g00036.1, Rsa1.0_00533.1_g00016.1, Rsa1.0_00107.1_g00004.1, Rsa1.0_00185.1_g00013.1, Rsa1.0_02673.1_g00003.1, Rsa1.0_00044.1_g00056.1,
Rsa1.0_00029.1_g00026.1, Rsa1.0_02302.1_g00002.1, Rsa1.0_00005.1_g00014.1, Rsa1.0_00131.1_g00057.1, Rsa1.0_02454.1_g00004.1, Rsa1.0_00067.1_g00067.1, Rsa1.0_00045.1_g00066.1, Rsa1.0_00026.1_g00011.1, Rsa1.0_03366.1_g00002.1, Rsa1.0_01081.1_g00024.1, Rsa1.0_02923.1_g00005.1, Rsa1.0_00251.1_g00047.1, Rsa1.0_03424.1_g00002.1, Rsa1.0_01701.1_g00015.1, Rsa1.0_02499.1_g00009.1, Rsa1.0_02791.1_g00002.1, Rsa1.0_05377.1_g00002.1, Rsa1.0_03830.1_g00001.1, Rsa1.0_00087.1_g00027.1, Rsa1.0_00037.1_g00011.1, Rsa1.0_00979.1_g00007.1, Rsa1.0_00265.1_g00024.1, Rsa1.0_03606.1_g00002.1, Rsa1.0_00424.1_g00012.1, Rsa1.0_03028.1_g00002.1,
Rsa1.0_00175.1_g00010.1, Rsa1.0_00112.1_g00006.1, Rsa1.0_00117.1_g00001.1, Rsa1.0_00079.1_g00018.1, Rsa1.0_01116.1_g00006.1, Rsa1.0_00653.1_g00013.1, Rsa1.0_01023.1_g00003.1, Rsa1.0_00285.1_g00019.1, Rsa1.0_02499.1_g00008.1, Rsa1.0_00208.1_g00008.1, Rsa1.0_00154.1_g00032.1, Rsa1.0_06624.1_g00001.1, Rsa1.0_00339.1_g00006.1, Rsa1.0_00720.1_g00013.1, Rsa1.0_04122.1_g00004.1, Rsa1.0_00620.1_g00014.1, Rsa1.0_00188.1_g00007.1, Rsa1.0_00288.1_g00005.1, Rsa1.0_00128.1_g00017.1, Rsa1.0_01388.1_g00004.1, Rsa1.0_00005.1_g00015.1, Rsa1.0_00178.1_g00012.1, Rsa1.0_01504.1_g00009.1, Rsa1.0_00024.1_g00021.1, Rsa1.0_02428.1_g00002.1,
Rsa1.0_00354.1_g00012.1, Rsa1.0_00339.1_g00007.1, Rsa1.0_00093.1_g00014.1, Rsa1.0_03416.1_g00001.1, Rsa1.0_01322.1_g00007.1, Rsa1.0_00071.1_g00003.1, Rsa1.0_00052.1_g00023.1, Rsa1.0_00313.1_g00012.1

Targets with a motif in a conserved element (1121):
Rsa1.0_00016.1_g00110.1, Rsa1.0_01568.1_g00002.1, Rsa1.0_02043.1_g00014.1, Rsa1.0_00707.1_g00027.1, Rsa1.0_00027.1_g00056.1, Rsa1.0_03842.1_g00003.1, Rsa1.0_00818.1_g00010.1, Rsa1.0_03668.1_g00005.1, Rsa1.0_01960.1_g00003.1, Rsa1.0_00545.1_g00010.1, Rsa1.0_00301.1_g00056.1, Rsa1.0_02922.1_g00010.1, Rsa1.0_00010.1_g00004.1, Rsa1.0_00543.1_g00013.1, Rsa1.0_03113.1_g00003.1, Rsa1.0_01527.1_g00006.1, Rsa1.0_00093.1_g00041.1, Rsa1.0_01278.1_g00004.1, Rsa1.0_00288.1_g00021.1, Rsa1.0_00741.1_g00011.1, Rsa1.0_00705.1_g00003.1, Rsa1.0_06710.1_g00001.1, Rsa1.0_00092.1_g00074.1, Rsa1.0_00342.1_g00008.1, Rsa1.0_00002.1_g00069.1,
Rsa1.0_00214.1_g00008.1, Rsa1.0_02424.1_g00004.1, Rsa1.0_02516.1_g00001.1, Rsa1.0_00167.1_g00016.1, Rsa1.0_02340.1_g00008.1, Rsa1.0_00539.1_g00010.1, Rsa1.0_01701.1_g00009.1, Rsa1.0_00197.1_g00025.1, Rsa1.0_00417.1_g00015.1, Rsa1.0_04744.1_g00001.1, Rsa1.0_00171.1_g00010.1, Rsa1.0_00324.1_g00022.1, Rsa1.0_00100.1_g00033.1, Rsa1.0_00961.1_g00006.1, Rsa1.0_00042.1_g00018.1, Rsa1.0_03350.1_g00003.1, Rsa1.0_00635.1_g00004.1, Rsa1.0_00263.1_g00020.1, Rsa1.0_02543.1_g00004.1, Rsa1.0_04819.1_g00001.1, Rsa1.0_00211.1_g00039.1, Rsa1.0_00507.1_g00008.1, Rsa1.0_05433.1_g00003.1, Rsa1.0_00116.1_g00031.1, Rsa1.0_01099.1_g00014.1,
Rsa1.0_00071.1_g00028.1, Rsa1.0_00100.1_g00037.1, Rsa1.0_04783.1_g00001.1, Rsa1.0_00006.1_g00001.1, Rsa1.0_02039.1_g00002.1, Rsa1.0_02696.1_g00001.1, Rsa1.0_00853.1_g00001.1, Rsa1.0_00578.1_g00005.1, Rsa1.0_01651.1_g00001.1, Rsa1.0_01352.1_g00001.1, Rsa1.0_03037.1_g00002.1, Rsa1.0_00826.1_g00014.1, Rsa1.0_01081.1_g00003.1, Rsa1.0_00092.1_g00065.1, Rsa1.0_00087.1_g00004.1, Rsa1.0_00542.1_g00007.1, Rsa1.0_00043.1_g00034.1, Rsa1.0_00014.1_g00023.1, Rsa1.0_00913.1_g00001.1, Rsa1.0_02016.1_g00002.1, Rsa1.0_00019.1_g00070.1, Rsa1.0_01729.1_g00003.1, Rsa1.0_00271.1_g00021.1, Rsa1.0_00017.1_g00116.1, Rsa1.0_00237.1_g00040.1,
Rsa1.0_00811.1_g00004.1, Rsa1.0_00301.1_g00027.1, Rsa1.0_00231.1_g00015.1, Rsa1.0_03664.1_g00003.1, Rsa1.0_01719.1_g00004.1, Rsa1.0_00482.1_g00004.1, Rsa1.0_03953.1_g00003.1, Rsa1.0_05282.1_g00002.1, Rsa1.0_05427.1_g00001.1, Rsa1.0_04574.1_g00003.1, Rsa1.0_01264.1_g00004.1, Rsa1.0_02431.1_g00006.1, Rsa1.0_00484.1_g00014.1, Rsa1.0_00061.1_g00023.1, Rsa1.0_03284.1_g00003.1, Rsa1.0_00656.1_g00013.1, Rsa1.0_00172.1_g00013.1, Rsa1.0_00354.1_g00005.1, Rsa1.0_00383.1_g00020.1, Rsa1.0_01919.1_g00006.1, Rsa1.0_00055.1_g00006.1, Rsa1.0_02389.1_g00006.1, Rsa1.0_00414.1_g00025.1, Rsa1.0_00356.1_g00014.1, Rsa1.0_01410.1_g00008.1,
Rsa1.0_02092.1_g00008.1, Rsa1.0_00383.1_g00019.1, Rsa1.0_01001.1_g00004.1, Rsa1.0_04670.1_g00003.1, Rsa1.0_00016.1_g00063.1, Rsa1.0_00028.1_g00037.1, Rsa1.0_00383.1_g00013.1, Rsa1.0_00073.1_g00010.1, Rsa1.0_00978.1_g00005.1, Rsa1.0_00642.1_g00023.1, Rsa1.0_01173.1_g00007.1, Rsa1.0_00646.1_g00004.1, Rsa1.0_01397.1_g00014.1, Rsa1.0_00320.1_g00006.1, Rsa1.0_00458.1_g00012.1, Rsa1.0_02588.1_g00009.1, Rsa1.0_05910.1_g00002.1, Rsa1.0_00067.1_g00029.1, Rsa1.0_01827.1_g00007.1, Rsa1.0_00766.1_g00007.1, Rsa1.0_02707.1_g00005.1, Rsa1.0_04005.1_g00005.1, Rsa1.0_00047.1_g00023.1, Rsa1.0_00845.1_g00003.1, Rsa1.0_04502.1_g00001.1,
Rsa1.0_02993.1_g00005.1, Rsa1.0_01182.1_g00002.1, Rsa1.0_00092.1_g00080.1, Rsa1.0_00340.1_g00028.1, Rsa1.0_04220.1_g00002.1, Rsa1.0_00332.1_g00009.1, Rsa1.0_02922.1_g00004.1, Rsa1.0_02303.1_g00005.1, Rsa1.0_00376.1_g00014.1, Rsa1.0_01960.1_g00004.1, Rsa1.0_00910.1_g00008.1, Rsa1.0_01079.1_g00009.1, Rsa1.0_03105.1_g00002.1, Rsa1.0_01112.1_g00002.1, Rsa1.0_00087.1_g00112.1, Rsa1.0_05410.1_g00002.1, Rsa1.0_00748.1_g00018.1, Rsa1.0_00230.1_g00001.1, Rsa1.0_02922.1_g00001.1, Rsa1.0_01296.1_g00011.1, Rsa1.0_00220.1_g00024.1, Rsa1.0_05864.1_g00003.1, Rsa1.0_00047.1_g00024.1, Rsa1.0_01218.1_g00003.1, Rsa1.0_00498.1_g00015.1,
Rsa1.0_00279.1_g00017.1, Rsa1.0_00067.1_g00052.1, Rsa1.0_00253.1_g00026.1, Rsa1.0_00679.1_g00014.1, Rsa1.0_00107.1_g00060.1, Rsa1.0_03926.1_g00005.1, Rsa1.0_00663.1_g00006.1, Rsa1.0_02365.1_g00002.1, Rsa1.0_01806.1_g00003.1, Rsa1.0_04010.1_g00001.1, Rsa1.0_01046.1_g00004.1, Rsa1.0_00627.1_g00005.1, Rsa1.0_00204.1_g00018.1, Rsa1.0_01824.1_g00006.1, Rsa1.0_01244.1_g00005.1, Rsa1.0_01701.1_g00007.1, Rsa1.0_05217.1_g00002.1, Rsa1.0_00328.1_g00007.1, Rsa1.0_04218.1_g00008.1, Rsa1.0_05572.1_g00003.1, Rsa1.0_00312.1_g00008.1, Rsa1.0_01945.1_g00004.1, Rsa1.0_01186.1_g00004.1, Rsa1.0_00500.1_g00017.1, Rsa1.0_03795.1_g00003.1,
Rsa1.0_06166.1_g00001.1, Rsa1.0_01100.1_g00001.1, Rsa1.0_00114.1_g00032.1, Rsa1.0_00178.1_g00008.1, Rsa1.0_02730.1_g00001.1, Rsa1.0_06940.1_g00002.1, Rsa1.0_02346.1_g00004.1, Rsa1.0_01206.1_g00011.1, Rsa1.0_01992.1_g00005.1, Rsa1.0_00052.1_g00017.1, Rsa1.0_00627.1_g00008.1, Rsa1.0_00737.1_g00011.1, Rsa1.0_00142.1_g00021.1, Rsa1.0_00513.1_g00015.1, Rsa1.0_03860.1_g00004.1, Rsa1.0_00739.1_g00002.1, Rsa1.0_02313.1_g00001.1, Rsa1.0_00611.1_g00005.1, Rsa1.0_06509.1_g00001.1, Rsa1.0_02913.1_g00004.1, Rsa1.0_03664.1_g00004.1, Rsa1.0_01469.1_g00005.1, Rsa1.0_03029.1_g00004.1, Rsa1.0_00128.1_g00037.1, Rsa1.0_04563.1_g00004.1,
Rsa1.0_03271.1_g00003.1, Rsa1.0_00759.1_g00002.1, Rsa1.0_00041.1_g00010.1, Rsa1.0_00345.1_g00003.1, Rsa1.0_04415.1_g00005.1, Rsa1.0_00294.1_g00017.1, Rsa1.0_01206.1_g00005.1, Rsa1.0_00611.1_g00004.1, Rsa1.0_01419.1_g00007.1, Rsa1.0_00207.1_g00010.1, Rsa1.0_00358.1_g00015.1, Rsa1.0_02811.1_g00008.1, Rsa1.0_01016.1_g00006.1, Rsa1.0_02696.1_g00002.1, Rsa1.0_00839.1_g00009.1, Rsa1.0_00055.1_g00007.1, Rsa1.0_00111.1_g00066.1, Rsa1.0_00128.1_g00051.1, Rsa1.0_00205.1_g00033.1, Rsa1.0_05599.1_g00007.1, Rsa1.0_04236.1_g00005.1, Rsa1.0_01603.1_g00004.1, Rsa1.0_00097.1_g00028.1, Rsa1.0_04894.1_g00004.1, Rsa1.0_00038.1_g00034.1,
Rsa1.0_05383.1_g00003.1, Rsa1.0_00041.1_g00022.1, Rsa1.0_01408.1_g00004.1, Rsa1.0_01352.1_g00006.1, Rsa1.0_00457.1_g00037.1, Rsa1.0_03774.1_g00004.1, Rsa1.0_00178.1_g00011.1, Rsa1.0_00237.1_g00001.1, Rsa1.0_02226.1_g00007.1, Rsa1.0_00533.1_g00013.1, Rsa1.0_00056.1_g00009.1, Rsa1.0_00018.1_g00061.1, Rsa1.0_00580.1_g00009.1, Rsa1.0_05603.1_g00002.1, Rsa1.0_02128.1_g00007.1, Rsa1.0_00673.1_g00006.1, Rsa1.0_00722.1_g00003.1, Rsa1.0_02012.1_g00005.1, Rsa1.0_02289.1_g00004.1, Rsa1.0_00877.1_g00005.1, Rsa1.0_03774.1_g00005.1, Rsa1.0_04405.1_g00003.1, Rsa1.0_00058.1_g00019.1, Rsa1.0_01100.1_g00004.1, Rsa1.0_00380.1_g00002.1,
Rsa1.0_05823.1_g00004.1, Rsa1.0_01449.1_g00007.1, Rsa1.0_00341.1_g00026.1, Rsa1.0_00825.1_g00004.1, Rsa1.0_00658.1_g00004.1, Rsa1.0_00165.1_g00006.1, Rsa1.0_03632.1_g00002.1, Rsa1.0_02214.1_g00006.1, Rsa1.0_00100.1_g00043.1, Rsa1.0_07996.1_g00002.1, Rsa1.0_00131.1_g00051.1, Rsa1.0_00773.1_g00004.1, Rsa1.0_00056.1_g00066.1, Rsa1.0_00027.1_g00030.1, Rsa1.0_00945.1_g00006.1, Rsa1.0_01016.1_g00009.1, Rsa1.0_00570.1_g00002.1, Rsa1.0_05410.1_g00003.1, Rsa1.0_02043.1_g00006.1, Rsa1.0_01012.1_g00008.1, Rsa1.0_00024.1_g00028.1, Rsa1.0_02030.1_g00010.1, Rsa1.0_00860.1_g00012.1, Rsa1.0_00176.1_g00027.1, Rsa1.0_00999.1_g00001.1,
Rsa1.0_00179.1_g00039.1, Rsa1.0_00070.1_g00021.1, Rsa1.0_05695.1_g00001.1, Rsa1.0_01629.1_g00004.1, Rsa1.0_03261.1_g00003.1, Rsa1.0_00065.1_g00011.1, Rsa1.0_00601.1_g00009.1, Rsa1.0_01463.1_g00003.1, Rsa1.0_03190.1_g00004.1, Rsa1.0_05939.1_g00002.1, Rsa1.0_00085.1_g00007.1, Rsa1.0_01489.1_g00011.1, Rsa1.0_00042.1_g00019.1, Rsa1.0_00026.1_g00052.1, Rsa1.0_03067.1_g00003.1, Rsa1.0_01338.1_g00001.1, Rsa1.0_01602.1_g00007.1, Rsa1.0_00319.1_g00003.1, Rsa1.0_00708.1_g00003.1, Rsa1.0_00347.1_g00003.1, Rsa1.0_01712.1_g00002.1, Rsa1.0_00100.1_g00027.1, Rsa1.0_05494.1_g00004.1, Rsa1.0_00604.1_g00009.1, Rsa1.0_02536.1_g00003.1,
Rsa1.0_02975.1_g00005.1, Rsa1.0_00741.1_g00005.1, Rsa1.0_00179.1_g00026.1, Rsa1.0_01789.1_g00003.1, Rsa1.0_00035.1_g00016.1, Rsa1.0_00005.1_g00022.1, Rsa1.0_01308.1_g00009.1, Rsa1.0_00210.1_g00007.1, Rsa1.0_03290.1_g00008.1, Rsa1.0_00326.1_g00026.1, Rsa1.0_00016.1_g00077.1, Rsa1.0_03657.1_g00004.1, Rsa1.0_01964.1_g00010.1, Rsa1.0_01661.1_g00004.1, Rsa1.0_02442.1_g00003.1, Rsa1.0_01488.1_g00009.1, Rsa1.0_01651.1_g00007.1, Rsa1.0_01605.1_g00005.1, Rsa1.0_01396.1_g00003.1, Rsa1.0_01340.1_g00007.1, Rsa1.0_01151.1_g00008.1, Rsa1.0_00386.1_g00009.1, Rsa1.0_02101.1_g00002.1, Rsa1.0_00128.1_g00010.1, Rsa1.0_00890.1_g00018.1,
Rsa1.0_02798.1_g00005.1, Rsa1.0_04862.1_g00001.1, Rsa1.0_00123.1_g00057.1, Rsa1.0_00222.1_g00025.1, Rsa1.0_00027.1_g00029.1, Rsa1.0_00176.1_g00025.1, Rsa1.0_00566.1_g00006.1, Rsa1.0_02628.1_g00001.1, Rsa1.0_00773.1_g00003.1, Rsa1.0_01478.1_g00002.1, Rsa1.0_00224.1_g00010.1, Rsa1.0_04062.1_g00004.1, Rsa1.0_01931.1_g00004.1, Rsa1.0_02798.1_g00002.1, Rsa1.0_00628.1_g00003.1, Rsa1.0_00055.1_g00023.1, Rsa1.0_00140.1_g00025.1, Rsa1.0_00136.1_g00018.1, Rsa1.0_04599.1_g00003.1, Rsa1.0_00211.1_g00022.1, Rsa1.0_00115.1_g00021.1, Rsa1.0_00010.1_g00005.1, Rsa1.0_00152.1_g00021.1, Rsa1.0_01925.1_g00005.1, Rsa1.0_02872.1_g00004.1,
Rsa1.0_00293.1_g00036.1, Rsa1.0_02266.1_g00008.1, Rsa1.0_06784.1_g00001.1, Rsa1.0_00722.1_g00004.1, Rsa1.0_03714.1_g00004.1, Rsa1.0_00284.1_g00004.1, Rsa1.0_01264.1_g00002.1, Rsa1.0_01719.1_g00003.1, Rsa1.0_00778.1_g00011.1, Rsa1.0_02170.1_g00008.1, Rsa1.0_03158.1_g00003.1, Rsa1.0_00181.1_g00010.1, Rsa1.0_05235.1_g00001.1, Rsa1.0_00087.1_g00093.1, Rsa1.0_01443.1_g00004.1, Rsa1.0_00363.1_g00002.1, Rsa1.0_00163.1_g00016.1, Rsa1.0_02105.1_g00012.1, Rsa1.0_02320.1_g00002.1, Rsa1.0_03713.1_g00006.1, Rsa1.0_02295.1_g00005.1, Rsa1.0_00119.1_g00004.1, Rsa1.0_00734.1_g00010.1, Rsa1.0_02452.1_g00004.1, Rsa1.0_01039.1_g00011.1,
Rsa1.0_00190.1_g00003.1, Rsa1.0_02032.1_g00004.1, Rsa1.0_00188.1_g00001.1, Rsa1.0_01043.1_g00003.1, Rsa1.0_00572.1_g00011.1, Rsa1.0_06690.1_g00001.1, Rsa1.0_00025.1_g00009.1, Rsa1.0_00009.1_g00015.1, Rsa1.0_00128.1_g00007.1, Rsa1.0_00576.1_g00025.1, Rsa1.0_00055.1_g00011.1, Rsa1.0_01023.1_g00001.1, Rsa1.0_00422.1_g00019.1, Rsa1.0_00284.1_g00013.1, Rsa1.0_00526.1_g00011.1, Rsa1.0_00065.1_g00028.1, Rsa1.0_03295.1_g00002.1, Rsa1.0_00044.1_g00018.1, Rsa1.0_01206.1_g00006.1, Rsa1.0_03510.1_g00004.1, Rsa1.0_00551.1_g00007.1, Rsa1.0_00593.1_g00021.1, Rsa1.0_01100.1_g00002.1, Rsa1.0_03052.1_g00001.1, Rsa1.0_03368.1_g00004.1,
Rsa1.0_03547.1_g00005.1, Rsa1.0_00538.1_g00017.1, Rsa1.0_04776.1_g00003.1, Rsa1.0_03592.1_g00002.1, Rsa1.0_01763.1_g00001.1, Rsa1.0_02477.1_g00003.1, Rsa1.0_00867.1_g00012.1, Rsa1.0_00017.1_g00023.1, Rsa1.0_00605.1_g00016.1, Rsa1.0_00028.1_g00019.1, Rsa1.0_03992.1_g00004.1, Rsa1.0_00340.1_g00030.1, Rsa1.0_00247.1_g00013.1, Rsa1.0_00920.1_g00017.1, Rsa1.0_00985.1_g00009.1, Rsa1.0_01466.1_g00010.1, Rsa1.0_01866.1_g00001.1, Rsa1.0_00061.1_g00008.1, Rsa1.0_01434.1_g00007.1, Rsa1.0_04021.1_g00003.1, Rsa1.0_00154.1_g00017.1, Rsa1.0_01602.1_g00006.1, Rsa1.0_01786.1_g00003.1, Rsa1.0_01322.1_g00003.1, Rsa1.0_01796.1_g00002.1,
Rsa1.0_01727.1_g00002.1, Rsa1.0_00038.1_g00025.1, Rsa1.0_05955.1_g00003.1, Rsa1.0_00543.1_g00014.1, Rsa1.0_02622.1_g00003.1, Rsa1.0_00278.1_g00006.1, Rsa1.0_00190.1_g00004.1, Rsa1.0_00427.1_g00004.1, Rsa1.0_00985.1_g00006.1, Rsa1.0_00825.1_g00005.1, Rsa1.0_00027.1_g00024.1, Rsa1.0_00758.1_g00005.1, Rsa1.0_03572.1_g00005.1, Rsa1.0_06677.1_g00001.1, Rsa1.0_01331.1_g00003.1, Rsa1.0_01044.1_g00002.1, Rsa1.0_00551.1_g00006.1, Rsa1.0_03081.1_g00007.1, Rsa1.0_04286.1_g00002.1, Rsa1.0_00121.1_g00019.1, Rsa1.0_01308.1_g00008.1, Rsa1.0_02199.1_g00004.1, Rsa1.0_00031.1_g00003.1, Rsa1.0_01230.1_g00011.1, Rsa1.0_00679.1_g00015.1,
Rsa1.0_02432.1_g00006.1, Rsa1.0_00736.1_g00016.1, Rsa1.0_02492.1_g00003.1, Rsa1.0_01094.1_g00001.1, Rsa1.0_01018.1_g00005.1, Rsa1.0_01473.1_g00006.1, Rsa1.0_03138.1_g00005.1, Rsa1.0_01076.1_g00009.1, Rsa1.0_00329.1_g00037.1, Rsa1.0_05748.1_g00001.1, Rsa1.0_01822.1_g00008.1, Rsa1.0_02905.1_g00005.1, Rsa1.0_02407.1_g00005.1, Rsa1.0_00033.1_g00004.1, Rsa1.0_00689.1_g00009.1, Rsa1.0_02648.1_g00008.1, Rsa1.0_00017.1_g00084.1, Rsa1.0_03191.1_g00003.1, Rsa1.0_04369.1_g00004.1, Rsa1.0_00008.1_g00042.1, Rsa1.0_01976.1_g00010.1, Rsa1.0_00721.1_g00009.1, Rsa1.0_01220.1_g00017.1, Rsa1.0_00911.1_g00006.1, Rsa1.0_00040.1_g00019.1

Regulon: Rsa1.0_00117.1_g00004.1 targets
